Vitamin B2 metabolism in Mediterraneibacter massiliensis DSM 100837
Subsystem of AGORA2 Mediterraneibacter massiliensis DSM 100837, a genome-scale metabolic model of Mediterraneibacter massiliensis DSM 100837, version 2.01. It holds 3 reactions and 5 genes.
Reactions are grouped by the subsystem they have in other AGORA2 strains.

reaction | equation | compartment | EC | gene rule | PMID
GTP diphosphokinase | ATP + GTP => AMP + Guanosine 3-diphosphate 5-triphosphate + H+ | cytoplasm | 2.7.6.5 | BN3282_RS14280 or BN3282_RS03205 or BN3282_RS07915 or BN3282_RS06760 | -
Riboflavin Kinase | ATP + Riboflavin => ADP + FMN + H+ | cytoplasm | 2.7.1.26 | BN3282_RS13015 | -
FMN Adenylyltransferase | ATP + FMN + H+ => FAD + Diphosphate | cytoplasm | 2.7.7.2 | BN3282_RS13015 | -

Genes: BN3282_RS13015, BN3282_RS14280, BN3282_RS03205, BN3282_RS07915, BN3282_RS06760